Pavir.8KG138700 targets (part 7 of 13)
Panicum virgatum, PlantRegMap

Genes with the motif in their promoter, continued:
Pavir.6KG292300, Pavir.2KG401400, Pavir.9NG185300, Pavir.J326700, Pavir.4NG133700, Pavir.5NG601000, Pavir.9NG289600, Pavir.6KG087000, Pavir.3KG366300, Pavir.9NG429400, Pavir.6NG160800, Pavir.9KG425600, Pavir.2KG085500, Pavir.3KG366000, Pavir.5NG616300, Pavir.4NG104100, Pavir.2KG036200, Pavir.8NG011300, Pavir.8NG139000, Pavir.8NG326700, Pavir.3KG538500, Pavir.9NG827800, Pavir.5KG722500, Pavir.9KG011400, Pavir.9NG448800,
Pavir.9NG699900, Pavir.6KG250600, Pavir.9KG233600, Pavir.5NG496300, Pavir.2NG176400, Pavir.5NG583300, Pavir.3NG006500, Pavir.2KG289100, Pavir.5KG104700, Pavir.6KG047400, Pavir.7NG207700, Pavir.5NG092900, Pavir.5KG342300, Pavir.6NG279400, Pavir.6KG202400, Pavir.3NG020300, Pavir.9NG225900, Pavir.1KG220500, Pavir.3KG080200, Pavir.5NG154800, Pavir.2NG230400, Pavir.1KG064100, Pavir.9NG266500, Pavir.6NG254200, Pavir.2NG642600,
Pavir.9NG315200, Pavir.1NG538400, Pavir.2KG059000, Pavir.9NG484500, Pavir.3KG143600, Pavir.3KG111400, Pavir.4NG321500, Pavir.4NG245200, Pavir.6KG341400, Pavir.9KG433700, Pavir.7KG429100, Pavir.9NG415300, Pavir.6KG007700, Pavir.9KG246900, Pavir.J246300, Pavir.3NG028200, Pavir.5KG494400, Pavir.4NG330800, Pavir.3KG143000, Pavir.9KG375900, Pavir.9KG366200, Pavir.3KG018800, Pavir.7NG307000, Pavir.9NG028100, Pavir.5NG132100,
Pavir.J434100, Pavir.5NG551300, Pavir.2KG461600, Pavir.1KG528600, Pavir.3NG029000, Pavir.J484000, Pavir.2KG437400, Pavir.1NG537800, Pavir.9KG309100, Pavir.1KG504500, Pavir.J732800, Pavir.3KG563100, Pavir.6KG249900, Pavir.5NG009400, Pavir.6KG088000, Pavir.1KG254800, Pavir.7KG193100, Pavir.5NG546600, Pavir.J608800, Pavir.7NG068800, Pavir.7KG038300, Pavir.8NG241300, Pavir.1KG474100, Pavir.9NG383800, Pavir.1KG093600,
Pavir.1NG545200, Pavir.2KG232200, Pavir.2NG526200, Pavir.7KG042200, Pavir.5KG650000, Pavir.J190800, Pavir.7NG077000, Pavir.4NG078600, Pavir.J731700, Pavir.1KG312700, Pavir.9NG365200, Pavir.7KG033300, Pavir.9NG646000, Pavir.9NG759500, Pavir.8NG207800, Pavir.6KG049600, Pavir.3NG272800, Pavir.J399000, Pavir.8NG107000, Pavir.7KG026500, Pavir.2KG176900, Pavir.3KG352900, Pavir.5KG370300, Pavir.4NG199900, Pavir.5NG128200,
Pavir.5NG035400, Pavir.2KG347100, Pavir.8NG125100, Pavir.2NG260900, Pavir.4NG094000, Pavir.J646400, Pavir.7KG166800, Pavir.7NG022600, Pavir.9KG394700, Pavir.J035600, Pavir.8KG132800, Pavir.4NG208500, Pavir.9NG085000, Pavir.5KG276100, Pavir.7KG384600, Pavir.7NG047000, Pavir.6NG059300, Pavir.J270600, Pavir.9KG551300, Pavir.2NG378400, Pavir.5NG619600, Pavir.1KG103700, Pavir.5KG482200, Pavir.1KG105900, Pavir.5KG624500,
Pavir.2NG106200, Pavir.2KG358800, Pavir.2KG141100, Pavir.4KG301100, Pavir.5KG142900, Pavir.J108000, Pavir.5KG295200, Pavir.J590200, Pavir.3NG253200, Pavir.5KG525000, Pavir.3KG526000, Pavir.9NG162100, Pavir.9NG538500, Pavir.4KG298000, Pavir.5KG549200, Pavir.3NG162500, Pavir.2NG095800, Pavir.5KG531600, Pavir.J074300, Pavir.2KG004000, Pavir.5KG702500, Pavir.1NG181400, Pavir.9NG734600, Pavir.5KG781400, Pavir.6NG315100,
Pavir.1KG403700, Pavir.5KG254500, Pavir.7KG260300, Pavir.9KG014400, Pavir.4KG385600, Pavir.9NG292000, Pavir.3NG092500, Pavir.9NG656400, Pavir.J291700, Pavir.9NG556700, Pavir.J336000, Pavir.1NG178200, Pavir.6KG250200, Pavir.7NG053600, Pavir.1NG454200, Pavir.9NG150900, Pavir.2NG394100, Pavir.2KG269800, Pavir.5NG071200, Pavir.6KG143400, Pavir.7NG052700, Pavir.4KG333900, Pavir.9NG661500, Pavir.6KG035100, Pavir.9NG580400,
Pavir.2KG532300, Pavir.8KG009900, Pavir.5KG227400, Pavir.8KG182300, Pavir.6NG133900, Pavir.8NG116900, Pavir.7NG226900, Pavir.1KG508500, Pavir.1KG248000, Pavir.8NG302100, Pavir.9KG296800, Pavir.1KG280500, Pavir.9KG508500, Pavir.5NG500100, Pavir.3KG395700, Pavir.4NG015900, Pavir.2NG521900, Pavir.1NG147100, Pavir.2KG319400, Pavir.J167500, Pavir.5KG005200, Pavir.1KG014200, Pavir.4KG184900, Pavir.5KG380500, Pavir.3KG448400,
Pavir.2KG108000, Pavir.6KG094400, Pavir.9KG316100, Pavir.6KG099300, Pavir.3KG338900, Pavir.2KG570300, Pavir.9NG156300, Pavir.6NG075500, Pavir.8KG067800, Pavir.7KG287800, Pavir.4NG149400, Pavir.3KG189000, Pavir.6NG169500, Pavir.3KG168300, Pavir.3KG001800, Pavir.6KG384700, Pavir.4NG291300, Pavir.4KG092200, Pavir.1KG288800, Pavir.4KG177700, Pavir.6KG047300, Pavir.2KG109000, Pavir.J339800, Pavir.8KG373400, Pavir.J369100,
Pavir.2NG451200, Pavir.4KG074300, Pavir.1KG416800, Pavir.4KG327500, Pavir.J329400, Pavir.5KG447800, Pavir.4NG004800, Pavir.9NG294700, Pavir.2NG513500, Pavir.J171400, Pavir.4KG343400, Pavir.1NG139200, Pavir.6NG239300, Pavir.1KG310300, Pavir.2NG348200, Pavir.8KG191300, Pavir.8KG188100, Pavir.J025000, Pavir.3KG368600, Pavir.7NG143600, Pavir.7NG336800, Pavir.6KG093600, Pavir.8NG249400, Pavir.2KG196900, Pavir.4KG405400,
Pavir.9KG066300, Pavir.4KG273300, Pavir.8KG257600, Pavir.J514200, Pavir.3NG078700, Pavir.1KG334800, Pavir.3KG142800, Pavir.9KG542100, Pavir.9KG326300, Pavir.5KG317600, Pavir.3KG535500, Pavir.1NG435200, Pavir.1KG511200, Pavir.7KG152600, Pavir.9NG771200, Pavir.9KG361300, Pavir.J507700, Pavir.4KG343600, Pavir.5NG342500, Pavir.9KG353900, Pavir.1NG083600, Pavir.3KG288500, Pavir.J034700, Pavir.1KG146800, Pavir.1KG158700,
Pavir.2NG554600, Pavir.6NG201300, Pavir.4NG239500, Pavir.6KG378400, Pavir.1NG544700, Pavir.5KG050800, Pavir.9KG621600, Pavir.3KG513100, Pavir.6NG163100, Pavir.J671400, Pavir.5NG051200, Pavir.6NG220700, Pavir.3NG099700, Pavir.2KG245100, Pavir.9KG139300, Pavir.5NG194100, Pavir.1KG349600, Pavir.3KG114500, Pavir.9KG631700, Pavir.3KG029500, Pavir.9NG314600, Pavir.8KG052800, Pavir.9KG214300, Pavir.4NG037200, Pavir.7KG363800,
Pavir.9NG388600, Pavir.2KG484300, Pavir.4KG074200, Pavir.9NG128300, Pavir.2NG020200, Pavir.3NG154000, Pavir.5NG020900, Pavir.3NG270800, Pavir.4NG138700, Pavir.3KG122700, Pavir.4KG014600, Pavir.3NG169800, Pavir.4KG063800, Pavir.2KG442000, Pavir.2NG624600, Pavir.9KG579600, Pavir.9NG032900, Pavir.8NG335600, Pavir.4NG133200, Pavir.5KG170200, Pavir.9KG646200, Pavir.7NG345700, Pavir.5NG425700, Pavir.1KG205100, Pavir.1NG029800,
Pavir.9NG191700, Pavir.9NG190800, Pavir.9NG742900, Pavir.4NG099900, Pavir.J354600, Pavir.J534200, Pavir.2NG118500, Pavir.5KG082300, Pavir.9NG462700, Pavir.5NG265500, Pavir.2KG504800, Pavir.2KG478300, Pavir.7NG383300, Pavir.3KG544500, Pavir.6NG217900, Pavir.9KG509600, Pavir.J553900, Pavir.2NG112700, Pavir.1NG253000, Pavir.9KG328300, Pavir.5KG734500, Pavir.J002300, Pavir.2NG616100, Pavir.8KG096500, Pavir.6NG072700,
Pavir.8NG035000, Pavir.9NG308200, Pavir.1KG228100, Pavir.1KG109500, Pavir.4KG352200, Pavir.4NG073200, Pavir.4KG228700, Pavir.5NG112600, Pavir.2NG391700, Pavir.2KG474700, Pavir.8KG193600, Pavir.3KG278000, Pavir.4KG238000, Pavir.9NG318100, Pavir.5KG141200, Pavir.4KG266100, Pavir.4NG036800, Pavir.8KG116500, Pavir.J668800, Pavir.4KG228000, Pavir.9KG341700, Pavir.6KG070000, Pavir.9NG228700, Pavir.1NG264800, Pavir.8NG014500,
Pavir.9NG829000, Pavir.3KG463500, Pavir.J371100, Pavir.5KG644000, Pavir.6KG240200, Pavir.1KG193000, Pavir.9KG412200, Pavir.1KG496100, Pavir.1KG238000, Pavir.9NG283200, Pavir.2KG011300, Pavir.9KG327400, Pavir.9NG185900, Pavir.9KG047600, Pavir.2NG178000, Pavir.4NG312300, Pavir.J439200, Pavir.5NG002100, Pavir.9NG082000, Pavir.J097300, Pavir.J224400, Pavir.9NG655800, Pavir.5KG126600, Pavir.9NG813400, Pavir.9KG222500,
Pavir.3NG288300, Pavir.2KG108300, Pavir.1NG147200, Pavir.6NG036900, Pavir.9KG454200, Pavir.7NG347500, Pavir.8KG301800, Pavir.7NG234300, Pavir.2NG484100, Pavir.7NG342700, Pavir.3KG308700, Pavir.6NG352100, Pavir.3KG194900, Pavir.9NG661400, Pavir.J237700, Pavir.7NG117300, Pavir.6KG343500, Pavir.J772000, Pavir.2NG164800, Pavir.5NG116200, Pavir.9NG449200, Pavir.3NG272500, Pavir.2NG213900, Pavir.4KG081400, Pavir.5NG574100,
Pavir.2NG382700, Pavir.4KG104900, Pavir.9KG082900, Pavir.5KG627300, Pavir.J355000, Pavir.6NG017100, Pavir.2NG237000, Pavir.2NG437300, Pavir.7NG424400, Pavir.5NG327200, Pavir.7NG141700, Pavir.J124700, Pavir.9NG457000, Pavir.7KG212700, Pavir.1NG285100, Pavir.5KG617500, Pavir.5KG294600, Pavir.8KG204400, Pavir.6NG040100, Pavir.5NG144800, Pavir.9NG520200, Pavir.3KG257400, Pavir.6NG290600, Pavir.6KG075800, Pavir.9KG486200,
Pavir.5NG227100, Pavir.9NG698900, Pavir.J642900, Pavir.8KG320200, Pavir.6KG232200, Pavir.9KG488900, Pavir.4KG088800, Pavir.2NG541800, Pavir.1KG215100, Pavir.9NG170200, Pavir.4KG097200, Pavir.J292400, Pavir.2KG319700, Pavir.1NG555500, Pavir.2KG434200, Pavir.4KG024800, Pavir.5KG676700, Pavir.9KG413100, Pavir.7NG219800, Pavir.J153000, Pavir.4KG343800, Pavir.6KG192000, Pavir.2KG500300, Pavir.5NG451000, Pavir.1KG253000,
Pavir.4NG038300, Pavir.6KG314100, Pavir.2NG033700, Pavir.5NG204800, Pavir.4KG118800, Pavir.7KG431900, Pavir.5NG375600, Pavir.8NG285800, Pavir.7NG278500, Pavir.4KG349000, Pavir.9KG580200, Pavir.6KG022900, Pavir.4NG297300, Pavir.6NG243800, Pavir.4KG063100, Pavir.5NG194800, Pavir.6KG396400, Pavir.9KG142700, Pavir.3NG081500, Pavir.5KG472500, Pavir.3KG512800, Pavir.8KG075900, Pavir.9KG589800, Pavir.9NG356400, Pavir.3NG176800,
Pavir.5KG699500, Pavir.6KG079500, Pavir.7NG040700, Pavir.4NG078200, Pavir.3NG221100, Pavir.J353500, Pavir.J491100, Pavir.J425400, Pavir.1KG309500, Pavir.6KG065800, Pavir.5NG451400, Pavir.2KG552100, Pavir.6NG274200, Pavir.8KG067400, Pavir.7KG260700, Pavir.6KG088200, Pavir.8KG048500, Pavir.6KG044000, Pavir.3NG071000, Pavir.6NG294500, Pavir.5NG492500, Pavir.2NG171300, Pavir.5NG150300, Pavir.3KG207100, Pavir.5KG196900,
Pavir.7KG122700, Pavir.8KG031300, Pavir.7NG111000, Pavir.6KG222000, Pavir.2KG584600, Pavir.1KG228400, Pavir.1NG175400, Pavir.5NG578200, Pavir.2KG580400, Pavir.1KG480700, Pavir.4NG185600, Pavir.3KG004000, Pavir.8KG373200, Pavir.2KG304800, Pavir.5NG524700, Pavir.1KG340700, Pavir.7NG366400, Pavir.1KG198500, Pavir.7NG356000, Pavir.6KG205800, Pavir.7NG331900, Pavir.1NG500300, Pavir.6KG361400, Pavir.5NG211200, Pavir.J262100,
Pavir.6KG197400, Pavir.1NG451200, Pavir.5NG135100, Pavir.9NG577000, Pavir.2NG179100, Pavir.J360100, Pavir.9NG164100, Pavir.J336200, Pavir.8NG302300, Pavir.J564500, Pavir.9NG476700, Pavir.6KG076300, Pavir.1NG223200, Pavir.2NG039300, Pavir.4KG084900, Pavir.4KG154100, Pavir.J520400, Pavir.2NG295500, Pavir.9NG291000, Pavir.6KG323600, Pavir.9NG752200, Pavir.J016400, Pavir.4KG346400, Pavir.2NG068700, Pavir.1KG176100,
Pavir.J184000, Pavir.6KG213600, Pavir.9NG091400, Pavir.3NG169300, Pavir.8KG006800, Pavir.J022700, Pavir.9KG414100, Pavir.J733800, Pavir.4KG068900, Pavir.9NG698800, Pavir.5KG166600, Pavir.9NG186000, Pavir.6KG307700, Pavir.6KG372600, Pavir.5NG067500, Pavir.9NG028500, Pavir.6KG125800, Pavir.J586000, Pavir.4KG102000, Pavir.2NG245500, Pavir.1KG158500, Pavir.3KG499000, Pavir.6KG020800, Pavir.5KG125300, Pavir.4NG156700,
Pavir.4KG011100, Pavir.1KG218600, Pavir.3KG197400, Pavir.3KG457800, Pavir.3KG407000, Pavir.3KG462800, Pavir.J180600, Pavir.3KG467100, Pavir.1KG146900, Pavir.7KG397900, Pavir.2NG557800, Pavir.8KG027300, Pavir.2NG041400, Pavir.2NG153100, Pavir.4KG040900, Pavir.4KG269400, Pavir.1KG310000, Pavir.4KG358200, Pavir.5NG457500, Pavir.1KG141700, Pavir.6KG414400, Pavir.6NG094000, Pavir.6KG353100, Pavir.9KG317900, Pavir.8KG351200,
Pavir.9KG034900, Pavir.9KG595500, Pavir.6KG119700, Pavir.4NG003600, Pavir.9NG539800, Pavir.J345000, Pavir.5KG502000, Pavir.4KG299300, Pavir.2KG523900, Pavir.5KG052300, Pavir.9KG405800, Pavir.8KG053800, Pavir.3KG374200, Pavir.5KG042600, Pavir.3KG067000, Pavir.5NG080400, Pavir.3KG222000, Pavir.7NG416700, Pavir.J121500, Pavir.4KG087900, Pavir.J231100, Pavir.7NG015100, Pavir.9KG189300, Pavir.3KG333500, Pavir.8KG236600,
Pavir.J760100, Pavir.2KG470500, Pavir.1KG032400, Pavir.2KG003600, Pavir.J483000, Pavir.9NG196000, Pavir.9NG627000, Pavir.9NG564700, Pavir.6NG263200, Pavir.5NG316000, Pavir.1KG447900, Pavir.6NG293600, Pavir.5KG302100, Pavir.6NG139000, Pavir.3KG555700, Pavir.2KG429300, Pavir.1NG001500, Pavir.8KG075600, Pavir.7KG275500, Pavir.3KG105000, Pavir.5KG052500, Pavir.3KG538200, Pavir.9NG853600, Pavir.8KG248700, Pavir.6NG217400,
Pavir.J542700, Pavir.1NG319200, Pavir.6KG376100, Pavir.2KG460500, Pavir.4KG377300, Pavir.3NG036000, Pavir.9NG222400, Pavir.2NG010200, Pavir.9KG081900, Pavir.8KG078400, Pavir.2KG587500, Pavir.7KG087500, Pavir.9KG318500, Pavir.J164700, Pavir.9NG295300, Pavir.J156700, Pavir.9NG384600, Pavir.9NG069800, Pavir.6NG041700, Pavir.J738000, Pavir.5KG254400, Pavir.2NG488300, Pavir.4NG256800, Pavir.9NG662900, Pavir.2KG111800,
Pavir.4KG331700, Pavir.5NG423800, Pavir.3KG524500, Pavir.5KG390400, Pavir.3NG140400, Pavir.5KG748900, Pavir.J713900, Pavir.4NG190400, Pavir.2KG257700, Pavir.5KG457100, Pavir.8NG345500, Pavir.5NG257000, Pavir.6KG321300, Pavir.4NG246300, Pavir.4KG175500, Pavir.9NG689900, Pavir.2NG642200, Pavir.3NG258300, Pavir.4KG221300, Pavir.J548300, Pavir.9KG564200, Pavir.5KG047800, Pavir.2NG043000, Pavir.9NG155200, Pavir.8KG127100,
Pavir.9KG474100, Pavir.J090700, Pavir.8NG269800, Pavir.8KG022000, Pavir.4NG048700, Pavir.5NG363500, Pavir.8NG254800, Pavir.J457300, Pavir.7NG292000, Pavir.5NG166200, Pavir.9KG448700, Pavir.4NG170900, Pavir.7KG085500, Pavir.4KG225700, Pavir.3KG540300, Pavir.7NG231500, Pavir.9NG845500, Pavir.8KG118300, Pavir.5NG178300, Pavir.5NG322800, Pavir.2NG352700, Pavir.2KG484800, Pavir.5KG443100, Pavir.6NG050900, Pavir.2NG535700,
Pavir.7NG382500, Pavir.2NG612700, Pavir.5KG168800, Pavir.1NG132100, Pavir.7KG339300, Pavir.6KG352300, Pavir.5KG253000, Pavir.9NG383200, Pavir.1KG185600, Pavir.3KG441700, Pavir.6KG250700, Pavir.1NG424700, Pavir.5KG418400, Pavir.3KG392300, Pavir.2KG117300, Pavir.J280300, Pavir.3NG264800, Pavir.4NG093400, Pavir.2KG302100, Pavir.5NG307000, Pavir.2KG539000, Pavir.5NG330100, Pavir.5KG199300, Pavir.5KG437100, Pavir.6KG162900,
Pavir.8NG133200, Pavir.5NG562100, Pavir.6NG363000, Pavir.4NG135100, Pavir.7KG369400, Pavir.9KG196600, Pavir.7NG053400, Pavir.1KG251000, Pavir.6NG155200, Pavir.2NG328700, Pavir.4NG046700, Pavir.2KG136400, Pavir.2KG295900, Pavir.5NG372800, Pavir.7KG077200, Pavir.3NG176700, Pavir.9NG362100, Pavir.5KG314500, Pavir.3KG259300, Pavir.1NG292900, Pavir.7KG025400, Pavir.4NG234800, Pavir.J316700, Pavir.3KG363300, Pavir.5KG214900,
Pavir.4KG133800, Pavir.9KG100800, Pavir.7NG220000, Pavir.5KG492400, Pavir.1NG137400, Pavir.1KG042800, Pavir.9KG145600, Pavir.9KG151100, Pavir.9NG759800, Pavir.5NG048400, Pavir.5NG304000, Pavir.8KG215400, Pavir.3NG292300, Pavir.8KG376700, Pavir.9NG008100, Pavir.4NG082400, Pavir.2NG005400, Pavir.3KG527100, Pavir.3KG457000, Pavir.4KG102100, Pavir.6KG326000, Pavir.3KG391500, Pavir.8KG092800, Pavir.J565400, Pavir.5KG168100,
Pavir.3KG479400, Pavir.5KG084000, Pavir.J389500, Pavir.5NG562800, Pavir.9NG062900, Pavir.5NG115100, Pavir.1KG148900, Pavir.1NG298200, Pavir.J791500, Pavir.9KG621300, Pavir.2KG469800, Pavir.9NG008400, Pavir.9NG807600, Pavir.5KG622600, Pavir.1KG040000, Pavir.3KG009400, Pavir.9KG359100, Pavir.6NG290100, Pavir.7NG107300, Pavir.4NG316100, Pavir.3KG038400, Pavir.9NG840600, Pavir.2KG162800, Pavir.1KG244400, Pavir.3KG363900,
Pavir.8KG367600, Pavir.9NG074800, Pavir.9NG766400, Pavir.5NG024500, Pavir.6NG335500, Pavir.4NG275300, Pavir.3KG405200, Pavir.1KG170400, Pavir.9KG597400, Pavir.J162700, Pavir.9KG330200, Pavir.J397600, Pavir.1NG002200, Pavir.4KG099000, Pavir.2KG282300, Pavir.4KG367600, Pavir.4KG150700, Pavir.5NG012000, Pavir.2NG306900, Pavir.5KG119800, Pavir.1KG538000, Pavir.6KG163400, Pavir.6KG221800, Pavir.3NG235900, Pavir.2NG242600,
Pavir.J603200, Pavir.8KG014100, Pavir.J628400, Pavir.4NG110300, Pavir.7NG036300, Pavir.9NG269200, Pavir.9NG122100, Pavir.5NG344400, Pavir.5KG017200, Pavir.2KG372800, Pavir.2KG307600, Pavir.3NG083000, Pavir.J532900, Pavir.8NG315300, Pavir.5KG476100, Pavir.1NG293000, Pavir.J650300, Pavir.2KG454800, Pavir.8KG062300, Pavir.4KG027800, Pavir.1KG379500, Pavir.7KG289100, Pavir.2KG023600, Pavir.4KG315700, Pavir.8NG207700,
Pavir.9KG342700, Pavir.J643500, Pavir.2NG528300, Pavir.5KG188800, Pavir.4KG253900, Pavir.2KG479400, Pavir.5KG040100, Pavir.7NG236400, Pavir.4NG064000, Pavir.5KG322400, Pavir.9NG754900, Pavir.6NG358300, Pavir.6KG308100, Pavir.9KG369700, Pavir.7NG356100, Pavir.1KG039900, Pavir.5NG119300, Pavir.6NG065000, Pavir.3KG143800, Pavir.6NG140000, Pavir.3NG135300, Pavir.3KG386000, Pavir.1KG304300, Pavir.2NG284100, Pavir.2KG163500,
Pavir.7KG300300, Pavir.1NG081800, Pavir.9KG203700, Pavir.4KG229700, Pavir.4NG122300, Pavir.3NG263900, Pavir.5KG272800, Pavir.9KG597800, Pavir.9NG764500, Pavir.3KG495200, Pavir.6NG214200, Pavir.7NG332700, Pavir.5NG032200, Pavir.8NG331100, Pavir.6KG066900, Pavir.3KG320500, Pavir.4NG131600, Pavir.9NG402400, Pavir.J038100, Pavir.J228200, Pavir.3KG140600, Pavir.J427700, Pavir.8NG278600, Pavir.2NG578300, Pavir.1NG285500,
Pavir.7NG011900, Pavir.2KG429600, Pavir.2NG452300, Pavir.8KG353700, Pavir.J479200, Pavir.4NG290700, Pavir.2NG093700, Pavir.5NG444200, Pavir.5NG112700, Pavir.1NG347100, Pavir.9NG567000, Pavir.1KG192700, Pavir.7KG412100, Pavir.2KG217100, Pavir.6KG211000, Pavir.3NG070900, Pavir.6KG394400, Pavir.4NG033600, Pavir.9KG588900, Pavir.7KG322000, Pavir.1KG417600, Pavir.8KG355500, Pavir.J341800, Pavir.8KG264100, Pavir.7KG174100,
Pavir.J298800, Pavir.6KG238600, Pavir.9KG653500, Pavir.1NG377200, Pavir.1KG311000, Pavir.1NG161300, Pavir.8KG126800, Pavir.3KG425100, Pavir.9KG076000, Pavir.5NG413700, Pavir.9NG649000, Pavir.8NG301700, Pavir.7NG147100, Pavir.8NG109500, Pavir.6NG226300, Pavir.1NG368800, Pavir.9KG502300, Pavir.J601700, Pavir.1NG387000, Pavir.5KG194800, Pavir.6NG251600, Pavir.2KG075800, Pavir.J565500, Pavir.5NG630000, Pavir.1KG104300,
Pavir.J504500, Pavir.9NG526500, Pavir.9NG261500, Pavir.8NG136200, Pavir.9NG555300, Pavir.3KG028200, Pavir.2KG182600, Pavir.9NG675300, Pavir.5NG389800, Pavir.7KG190700, Pavir.2NG067500, Pavir.3NG002000, Pavir.2NG234700, Pavir.J701900, Pavir.9KG538600, Pavir.5KG222100, Pavir.J293500, Pavir.9KG623700, Pavir.4NG070800, Pavir.3KG061900, Pavir.9NG690700, Pavir.9KG275000, Pavir.8NG221300, Pavir.8KG197600, Pavir.6NG029500,
Pavir.2NG236100, Pavir.9NG291300, Pavir.5NG116600, Pavir.2NG423100, Pavir.5NG588200, Pavir.5KG498500, Pavir.9NG607700, Pavir.1KG029800, Pavir.3NG265000, Pavir.7KG060800, Pavir.6KG411800, Pavir.3NG185500, Pavir.6KG014600, Pavir.3KG296000, Pavir.7KG044600, Pavir.9NG474700, Pavir.9NG596900, Pavir.9NG206500, Pavir.6NG025600, Pavir.1NG081200, Pavir.J629600, Pavir.J469000, Pavir.J428500, Pavir.4KG313100, Pavir.J511200,
Pavir.2NG020600, Pavir.7NG284900, Pavir.1NG139400, Pavir.9NG761700, Pavir.1NG517400, Pavir.5KG652800, Pavir.5KG746700, Pavir.5NG108700, Pavir.2KG162300, Pavir.9KG465600, Pavir.1NG444100, Pavir.5NG465200, Pavir.3KG454400, Pavir.5NG072900, Pavir.2KG394600, Pavir.5NG490000, Pavir.8NG307300, Pavir.5KG010800, Pavir.9KG007900, Pavir.7KG214100, Pavir.7KG403900, Pavir.9NG794200, Pavir.5KG183000, Pavir.J646700, Pavir.5KG357100,
Pavir.2KG125800, Pavir.9NG707300, Pavir.4KG107200, Pavir.2NG599300, Pavir.3NG035300, Pavir.7NG285400, Pavir.5KG434200, Pavir.5KG531200, Pavir.9KG612400, Pavir.5NG169100, Pavir.2KG331900, Pavir.5KG147100, Pavir.5NG560700, Pavir.3KG081400, Pavir.5KG601500, Pavir.8NG008800, Pavir.2NG627700, Pavir.1KG029000, Pavir.3KG290400, Pavir.9NG731300, Pavir.J149200, Pavir.2NG038100, Pavir.4NG068700, Pavir.7NG184500, Pavir.9KG219200,
Pavir.7KG055100, Pavir.7NG272500, Pavir.1NG081900, Pavir.9NG772700, Pavir.5KG262800, Pavir.3KG454700, Pavir.J387900, Pavir.4NG056900, Pavir.6KG317400, Pavir.1KG205300, Pavir.J707700, Pavir.9NG512500, Pavir.9KG397700, Pavir.8KG269700, Pavir.9NG121800, Pavir.8KG010400, Pavir.3KG115100, Pavir.4KG068500, Pavir.5KG144800, Pavir.J572500, Pavir.5NG102500, Pavir.2KG223800, Pavir.5NG384900, Pavir.6NG144400, Pavir.9NG172200,
Pavir.3NG054300, Pavir.J314200, Pavir.7NG017400, Pavir.2KG328000, Pavir.8KG345100, Pavir.9NG026100, Pavir.J233400, Pavir.4KG016100, Pavir.9NG410600, Pavir.9KG269300, Pavir.9KG505500, Pavir.9NG576900, Pavir.1KG218900, Pavir.4KG309600, Pavir.6KG022700, Pavir.4NG062200, Pavir.2NG278500, Pavir.5KG463300, Pavir.8NG176100, Pavir.7NG247500, Pavir.8KG334400, Pavir.3KG133600, Pavir.3KG412400, Pavir.1NG449600, Pavir.5NG424000,
Pavir.2KG217900, Pavir.3NG180000, Pavir.1NG025600, Pavir.9NG289800, Pavir.J039600, Pavir.2NG452800, Pavir.4KG279200, Pavir.J044700, Pavir.7KG006200, Pavir.6KG039400, Pavir.1NG200300, Pavir.J011300, Pavir.6KG359000, Pavir.2KG082600, Pavir.5NG217400, Pavir.8KG120500, Pavir.1KG076600, Pavir.J710200, Pavir.9KG041800, Pavir.3NG306200, Pavir.4NG020700, Pavir.6KG171100, Pavir.4KG025100, Pavir.2NG066000, Pavir.2KG337500,
Pavir.J484700, Pavir.J207400, Pavir.7NG421500, Pavir.9KG341300, Pavir.9NG262600, Pavir.3KG121900, Pavir.5KG682200, Pavir.2KG241800, Pavir.3NG212200, Pavir.3KG481900, Pavir.3KG292500, Pavir.J295700, Pavir.5NG483300, Pavir.9NG825400, Pavir.1NG045400, Pavir.8KG396700, Pavir.J405400, Pavir.5NG586100, Pavir.8KG226800, Pavir.7KG347900, Pavir.1KG231200, Pavir.2KG265000, Pavir.9NG112900, Pavir.J565600, Pavir.2KG035900,
Pavir.5KG350600, Pavir.5NG395500, Pavir.7NG370600, Pavir.9NG161900, Pavir.2NG026500, Pavir.2KG122200, Pavir.5NG032100, Pavir.6NG009500, Pavir.2KG581300, Pavir.2NG647800, Pavir.J703700, Pavir.J318300, Pavir.3NG311800, Pavir.J737800, Pavir.J523700, Pavir.1KG522800, Pavir.9NG052300, Pavir.3KG507800, Pavir.2KG146400, Pavir.6NG106900, Pavir.8NG068200, Pavir.1NG560700, Pavir.9KG436600, Pavir.9NG573100, Pavir.7KG203000,
Pavir.5KG506000, Pavir.4KG323700, Pavir.1KG483200, Pavir.5KG215800, Pavir.J691800, Pavir.2KG464600, Pavir.9KG574500, Pavir.6KG037800, Pavir.3NG147500, Pavir.2KG367500, Pavir.3KG064900, Pavir.5KG120000, Pavir.7KG229300, Pavir.2KG258000, Pavir.J675400, Pavir.2NG191900, Pavir.5KG749600, Pavir.J772800, Pavir.1NG562900, Pavir.9NG354100, Pavir.5KG777100, Pavir.5KG202000, Pavir.J146300, Pavir.8KG280200, Pavir.5NG198300,
Pavir.J162000, Pavir.8NG048900, Pavir.5NG001000, Pavir.1KG093700, Pavir.6NG295700, Pavir.9NG800400, Pavir.5KG017300, Pavir.5KG731500, Pavir.6KG173800, Pavir.1NG318700, Pavir.6NG238200, Pavir.3KG540700, Pavir.9NG778200, Pavir.9KG436000, Pavir.3KG012300, Pavir.4NG322800, Pavir.8NG199300, Pavir.1NG238200, Pavir.2NG353600, Pavir.3KG486600, Pavir.2NG556900, Pavir.6KG039600, Pavir.6KG006900, Pavir.3KG529700, Pavir.1NG413400,
Pavir.5KG230900, Pavir.1NG361000, Pavir.6KG342800, Pavir.5KG550700, Pavir.5NG195600, Pavir.6NG037500, Pavir.J087100, Pavir.J402600, Pavir.9NG664200, Pavir.J024500, Pavir.4KG268100, Pavir.9KG532200, Pavir.9NG101900, Pavir.3KG532400, Pavir.2NG520100, Pavir.3KG250100, Pavir.6NG070000, Pavir.2NG435800, Pavir.9NG728200, Pavir.9KG621400, Pavir.9KG214000, Pavir.7KG292200, Pavir.3KG276500, Pavir.6NG309500, Pavir.5NG153700,
Pavir.5NG558800, Pavir.2NG520900, Pavir.5NG596400, Pavir.9KG103100, Pavir.2NG098400, Pavir.9KG430600, Pavir.9KG246800, Pavir.6KG104400, Pavir.9NG056300, Pavir.3NG070600, Pavir.9KG577800, Pavir.6NG064100, Pavir.8NG083600, Pavir.2NG485800, Pavir.3NG080300, Pavir.9NG031000, Pavir.1NG404800, Pavir.8KG057300, Pavir.2NG618000, Pavir.5NG457700, Pavir.5NG254200, Pavir.J044800, Pavir.7NG360000, Pavir.5KG049000, Pavir.2NG304500,
Pavir.7NG199300, Pavir.5KG082000, Pavir.1KG272100, Pavir.2KG498800, Pavir.7KG175900, Pavir.6KG343700, Pavir.2NG310400, Pavir.6NG032300, Pavir.3KG458800, Pavir.7KG042700, Pavir.3NG119400, Pavir.3KG289000, Pavir.9NG498700, Pavir.4KG196000, Pavir.9KG084500, Pavir.8KG291700, Pavir.1NG145400, Pavir.3KG530700, Pavir.3KG554500, Pavir.4NG206700, Pavir.8KG060100, Pavir.9NG738800, Pavir.4KG205600, Pavir.8KG232000, Pavir.9KG291100,
Pavir.4KG005700, Pavir.8KG280700, Pavir.5KG655800, Pavir.4KG157900, Pavir.3NG117000, Pavir.1KG252900, Pavir.3NG065200, Pavir.2NG512000, Pavir.4KG093200, Pavir.3KG418000, Pavir.1KG357800, Pavir.5NG582600, Pavir.3KG179200, Pavir.1KG407000, Pavir.2KG469200, Pavir.9NG814400, Pavir.7KG038000, Pavir.7NG322700, Pavir.4KG304800, Pavir.2NG445400, Pavir.2KG018600, Pavir.7NG199500, Pavir.J514700, Pavir.1KG088400, Pavir.3KG150600,
Pavir.7KG208100, Pavir.6NG339700, Pavir.3KG077700, Pavir.3KG370400, Pavir.J687400, Pavir.J325100, Pavir.9NG685400, Pavir.9NG133500, Pavir.8NG300500, Pavir.1KG318000, Pavir.1KG039100, Pavir.5NG591300, Pavir.9KG227000, Pavir.2KG296600, Pavir.J130600, Pavir.2KG128000, Pavir.3NG215100, Pavir.2NG592000, Pavir.9KG334100, Pavir.5KG536100, Pavir.5KG628100, Pavir.4KG079300, Pavir.J264900, Pavir.J473200, Pavir.8KG189100,
Pavir.J204200, Pavir.7KG011000, Pavir.2KG516200, Pavir.9KG171300, Pavir.9KG493500, Pavir.9KG349000, Pavir.7KG062700, Pavir.2KG494400, Pavir.1NG077200, Pavir.9KG057100, Pavir.8KG288600, Pavir.3KG157900, Pavir.9NG793700, Pavir.6KG048800, Pavir.9NG810700, Pavir.5KG323100, Pavir.5KG202500, Pavir.1KG083500, Pavir.1NG143200, Pavir.J175600, Pavir.1NG034100, Pavir.2KG054800, Pavir.9KG069200, Pavir.2NG427500, Pavir.J615600,
Pavir.9KG506400, Pavir.5KG412600, Pavir.9KG547700, Pavir.3NG055700, Pavir.9KG240600, Pavir.9NG061700, Pavir.5NG392600, Pavir.9NG543300, Pavir.5KG484800, Pavir.J425000, Pavir.6NG099400, Pavir.3KG166300, Pavir.5KG004800, Pavir.5NG051800, Pavir.2NG578700, Pavir.2NG080500, Pavir.9KG628900, Pavir.1NG370700, Pavir.4KG228300, Pavir.6KG143100, Pavir.1NG443800, Pavir.3KG312700, Pavir.4NG203800, Pavir.4KG062100, Pavir.8KG350600,
Pavir.1NG443500, Pavir.J091300, Pavir.2NG057200, Pavir.1KG136600, Pavir.7KG408600, Pavir.9NG353900, Pavir.6NG158700, Pavir.5NG246200, Pavir.2KG195400, Pavir.1NG005800, Pavir.2NG500400, Pavir.6KG111200, Pavir.5NG285200, Pavir.5KG364200, Pavir.7NG206200, Pavir.1KG486700, Pavir.9KG159000, Pavir.2KG164500, Pavir.9NG667200, Pavir.5NG239100, Pavir.5NG113000, Pavir.1NG413900, Pavir.4NG090100, Pavir.J181800, Pavir.4KG044400,
Pavir.3KG524900, Pavir.J064900, Pavir.8KG263200, Pavir.1NG031300, Pavir.5KG107300, Pavir.9NG251300, Pavir.9KG333500, Pavir.3KG087400, Pavir.3KG522200, Pavir.5KG715100, Pavir.8NG217400, Pavir.9KG635500, Pavir.3KG285700, Pavir.9KG519400, Pavir.J087300, Pavir.5NG200700, Pavir.2NG287200, Pavir.9KG411900, Pavir.J002400, Pavir.8NG277400, Pavir.9NG558900, Pavir.7KG350500, Pavir.9KG125400, Pavir.5NG441800, Pavir.2KG477200,
Pavir.5KG233400, Pavir.9KG556700, Pavir.4NG346400, Pavir.1KG092000, Pavir.8NG253600, Pavir.1NG101700, Pavir.2NG399600, Pavir.5NG564700, Pavir.9KG316200, Pavir.5NG154300, Pavir.5NG060400, Pavir.1KG160200, Pavir.5KG407000, Pavir.9NG636800, Pavir.4NG129100, Pavir.9NG251100, Pavir.3KG308400, Pavir.J048200, Pavir.3NG110000, Pavir.6KG157800, Pavir.9NG547000, Pavir.4KG164500, Pavir.5NG171400, Pavir.7KG349200, Pavir.9NG397400
